One subsystem of EMBL GEMs Lunatimonas lonarensis AK24, a genome-scale metabolic model of Lunatimonas lonarensis AK24: 103 reactions and 79 genes.
The model file names no subsystems; reactions are grouped by the subsystem or pathway that their identifiers have in BiGG, VMH, KEGG or MetaCyc, so a group may be only a fragment of its pathway.

1. S-Propane-1,2-diol facilitated transport
   (S)-Propane-1,2-diol [extracellular space] <=> (S)-Propane-1,2-diol [cytosol]

2. Lacaldehyde reductase (S-propane-1,2-diol forming), EC 1.1.1.77
   H+ + L-Lactaldehyde + NADH <=> (S)-Propane-1,2-diol + NAD+  (cytosol)
   Genes: WP_010852865.1 or WP_010854935.1

3. 2-dehydro-D-gluconate reductase (NADH)
   H+ + NADH + 2-Dehydro-D-gluconate => D-Gluconate + NAD+  (cytosol)
   Genes: WP_010856245.1

4. 5-dehydro-D-gluconate reductase, EC 1.1.1.69
   5-Dehydro-D-gluconate + H+ + NADPH <=> D-Gluconate + NADP+  (cytosol)
   Genes: WP_010855422.1

5. 2-dehydro-D-gluconate reductase (NADPH), EC 1.1.1.215
   H+ + NADPH + 2-Dehydro-D-gluconate => D-Gluconate + NADP+  (cytosol)
   Genes: WP_010856245.1

6. 2hh24dd hydratase
   H2O + 2-Hydroxyhepta-2-4-dienedioate => 2,4-Dihydroxyhept-2-enedioate  (cytosol)
   Genes: WP_010855850.1

7. 2,4-dihydroxyhept-2-ene-1,7-dioic acid aldolase, EC 4.1.2.52
   2,4-Dihydroxyhept-2-enedioate => Pyruvate + Succinic semialdehyde  (cytosol)
   Genes: WP_010853506.1

8. 2-dehydro-3-deoxy-6-phosphogalactonate aldolase, EC 4.1.2.55
   2-Dehydro-3-deoxy-D-galactonate 6-phosphate <=> Glyceraldehyde 3-phosphate + Pyruvate  (cytosol)

9. Tagatose-bisphosphate aldolase, EC 4.1.2.40
   D-Tagatose 1,6-biphosphate <=> Dihydroxyacetone phosphate + Glyceraldehyde 3-phosphate  (cytosol)

10. Alkaline phosphatase, EC 3.1.3.2
   Dihydroxyacetone phosphate + H2O => Dihydroxyacetone + Phosphate  (cytosol)
   Genes: WP_010853232.1

11. Glycerol-3-phosphate dehydrogenase (NADP), EC 1.1.1.94
   Glycerol 3-phosphate + NADP+ <=> Dihydroxyacetone phosphate + H+ + NADPH  (cytosol)
   Genes: WP_010854696.1

12. Rhamnulose-1-phosphate aldolase, EC 4.1.2.19
   L-Rhamnulose 1-phosphate <=> Dihydroxyacetone phosphate + L-Lactaldehyde  (cytosol)

13. Lactaldehyde dehydrogenase, EC 1.2.1.22
   H2O + L-Lactaldehyde + NAD+ => 2 H+ + L-Lactate + NADH  (cytosol)
   Genes: WP_010852865.1 or WP_010855249.1

14. Arabinose-5-phosphate isomerase, EC 5.3.1.13
   D-Ribulose 5-phosphate <=> D-Arabinose 5-phosphate  (cytosol)
   Genes: WP_010854735.1

15. N-acetylmuramate 6-phosphate hydrolase, EC 4.2.1.126
   N-acetylmuramate 6-phosphate + H2O => N-Acetyl-D-glucosamine 6-phosphate + D-Lactate  (cytosol)
   Genes: WP_010853891.1

16. N-acetylglucosamine-6-phosphate deacetylase, EC 3.5.1.25
   N-Acetyl-D-glucosamine 6-phosphate + H2O => Acetate + D-Glucosamine 6-phosphate  (cytosol)
   Genes: WP_010852322.1

17. Glucosamine-6-phosphate deaminase, EC 3.5.99.6
   D-Glucosamine 6-phosphate + H2O => D-Fructose 6-phosphate + Ammonium  (cytosol)
   Genes: WP_010853046.1 or WP_010854576.1 or WP_010854798.1

18. Mannose-6-phosphate isomerase, EC 5.3.1.8
   D-Mannose 6-phosphate <=> D-Fructose 6-phosphate  (cytosol)
   Genes: WP_010853049.1 or WP_010854176.1

19. N-Acetylneuraminate lyase, EC 4.1.3.3
   N-Acetylneuraminate => N-Acetyl-D-mannosamine + Pyruvate  (cytosol)
   Genes: WP_010852608.1 or WP_010853917.1

20. Alcohol dehydrogenase (methanol), EC 1.1.1.244
   Methanol + NAD+ <=> Formaldehyde + H+ + NADH  (cytosol)
   Genes: WP_010854935.1

21. Alcohol dehydrogenase (glycerol), EC 1.1.1.72
   D-Glyceraldehyde + H+ + NADH <=> Glycerol + NAD+  (cytosol)
   Genes: WP_010854935.1

22. Glycerol kinase, EC 2.7.1.30
   ATP + Glycerol => ADP + Glycerol 3-phosphate + H+  (cytosol)
   Genes: WP_010852811.1

23. Alcohol dehydrogenase (butanol), EC 1.1.1, 1.1.1.-
   NAD+ + Butanol <=> Butanal + H+ + NADH  (cytosol)
   Genes: WP_010854935.1

24. Aldehyde dehydrogenase (butanal, NAD)
   Butanal + H2O + NAD+ => Butyrate (n-C4:0) + 2 H+ + NADH  (cytosol)
   Genes: WP_010852865.1

25. Aldehyde dehydrogenase (phenylacetaldehyde, NAD), EC 1.2.1.5
   H2O + NAD+ + Phenylacetaldehyde <=> 2 H+ + NADH + Phenylacetic acid  (cytosol)
   Genes: WP_010854933.1

26. Aldehyde dehydrogenase (propanal, NADP)
   H2O + NADP+ + Propanal => 2 H+ + NADPH + Propionate (n-C3:0)  (cytosol)
   Genes: WP_010855249.1

27. Acetate-CoA ligase (ADP-forming), EC 6.2.1.13
   ATP + CoA + Propionate (n-C3:0) => ADP + Phosphate + Propanoyl-CoA  (cytosol)
   Genes: WP_010856808.1

28. Pyruvate synthase
   2-Oxobutanoate + CoA + Ferredoxin (oxidized form 4:2) <=> CO2 + H+ + Propanoyl-CoA + Ferredoxin (reduced form 4:2)  (cytosol)

29. 4-methyl-2-oxopentaoate dehydrogenase (ferredoxin)
   4-Methyl-2-oxopentanoate + CoA + Ferredoxin (oxidized form 4:2) <=> CO2 + H+ + Isovaleryl-CoA + Ferredoxin (reduced form 4:2)  (cytosol)

30. 3-methyl-2-oxopentanoate dehydrogenase (ferredoxin)
   (S)-3-Methyl-2-oxopentanoate + CoA + Ferredoxin (oxidized form 4:2) <=> CO2 + H+ + 2-Methylbutanoyl-CoA + Ferredoxin (reduced form 4:2)  (cytosol)

31. 3-oxoacid CoA-transferase (Succinyl-CoA: 3-methylbutanoate)
   Succinyl-CoA + 3-Methylbutanoic acid <=> Succinate + Isovaleryl-CoA  (cytosol)

32. Phosphate acetyltransferase, EC 2.3.1.8
   Phosphate + Propanoyl-CoA => CoA + Propanoyl phosphate  (cytosol)
   Genes: WP_010856176.1

33. Propionate kinase, EC 2.7.2.15
   ADP + Propanoyl phosphate <=> ATP + Propionate (n-C3:0)  (cytosol)
   Genes: WP_010856175.1

34. Altronate hydrolase, EC 4.2.1.7
   D-Altronate => 2-Dehydro-3-deoxy-D-gluconate + H2O  (cytosol)
   Genes: WP_010854979.1

35. 2-dehydro-3-deoxygluconokinase, EC 2.7.1.45
   2-Dehydro-3-deoxy-D-gluconate + ATP => 2-Dehydro-3-deoxy-D-gluconate 6-phosphate + ADP + H+  (cytosol)
   Genes: WP_010852282.1

36. L-fucose isomerase, EC 5.3.1.3
   D Arabinose <=> D-Ribulose  (cytosol)
   Genes: WP_035804292.1

37. L-arabinose isomerase, EC 5.3.1.4
   L-Arabinose <=> L-Ribulose  (cytosol)
   Genes: WP_010853672.1

38. L-ribulokinase (L-ribulose), EC 2.7.1.16
   ATP + L-Ribulose => ADP + H+ + L-Ribulose 5-phosphate  (cytosol)
   Genes: WP_010854994.1

39. L-ribulose-phosphate 4-epimerase, EC 5.1.3.4
   L-Ribulose 5-phosphate <=> D-Xylulose 5-phosphate  (cytosol)
   Genes: WP_010853670.1

40. Arginine deiminase, EC 3.5.3.6
   L-Arginine + H2O => L-Citrulline + Ammonium  (cytosol)
   Genes: WP_010854306.1

41. 3,5-cyclic-nucleotide phosphodiesterase
   H2O + Cyclic diguanosine monophosphate => H+ + 5-Phosphoguanylyl(3->5)guanosine  (cytosol)
   Genes: WP_010854433.1 or WP_010855193.1 or WP_010855444.1 or WP_010855501.1

42. Cytidine hydrolase, EC 3.2.2.8
   Cytidine + H2O => Cytosine + D-Ribose  (cytosol)
   Genes: WP_010854137.1

43. Ribokinase, EC 2.7.1.15
   ATP + D-Ribose => ADP + H+ + Alpha-D-Ribose 5-phosphate  (cytosol)
   Genes: WP_010852394.1

44. D(-)-tartrate dehydratase, EC 4.2.1.81
   D-tartrate => H2O + Oxaloacetate  (cytosol)
   Genes: WP_035804320.1

45. Fatty acid oxidation (Butanoyl-CoA )
   Butanoyl-CoA + FAD + H2O + NAD+ => Acetoacetyl-CoA + FADH2 + H+ + NADH  (cytosol)

46. Galactonate dehydratase, EC 4.2.1.6
   D-Galactonate => 2-Dehydro-3-deoxy-D-galactonate + H2O  (cytosol)
   Genes: WP_010856500.1

47. 2-dehydro-3-deoxygalactonokinase, EC 2.7.1.58
   2-Dehydro-3-deoxy-D-galactonate + ATP => 2-Dehydro-3-deoxy-D-galactonate 6-phosphate + ADP + H+  (cytosol)
   Genes: WP_035805877.1

48. A-galactosidase (melibiose), EC 3.2.1.22
   H2O + Melibiose => D-Galactose + D-Glucose  (cytosol)
   Genes: WP_010856259.1

49. Galactokinase, EC 2.7.1.6
   ATP + D-Galactose <=> ADP + Alpha-D-Galactose 1-phosphate + H+  (cytosol)
   Genes: WP_010854667.1

50. Xylose isomerase, EC 5.3.1.5
   D-Glucose <=> D-Fructose  (cytosol)
   Genes: WP_010855130.1

51. Hexokinase (D-fructose:ATP), EC 2.7.1.4
   ATP + D-Fructose => ADP + D-Fructose 6-phosphate + H+  (cytosol)
   Genes: WP_010855481.1

52. Glucarate dehydratase, EC 4.2.1.40
   D-Glucarate => 5-Dehydro-4-deoxy-D-glucarate + H2O  (cytosol)
   Genes: WP_035804939.1

53. 5-dehydro-4-deoxyglucarate aldolase, EC 4.1.2.20
   5-Dehydro-4-deoxy-D-glucarate => 2-Hydroxy-3-oxopropanoate + Pyruvate  (cytosol)
   Genes: WP_010853506.1

54. Hydroxypyruvate isomerase, EC 5.3.1.22
   Hydroxypyruvate <=> 2-Hydroxy-3-oxopropanoate  (cytosol)
   Genes: WP_010852530.1

55. Tartronate semialdehyde reductase, EC 1.1.1.60
   2-Hydroxy-3-oxopropanoate + H+ + NADH <=> (R)-Glycerate + NAD+  (cytosol)
   Genes: WP_035804884.1

56. Galactitol-1-phosphate dehydrogenase, EC 1.1.1.251, 1.1.1.
   Galactitol 1-phosphate + NAD+ <=> H+ + NADH + D-Tagatose 6-phosphate  (cytosol)

57. Phosphofructokinase, EC 2.7.1.56
   ATP + D-Tagatose 6-phosphate => ADP + H+ + D-Tagatose 1,6-biphosphate  (cytosol)
   Genes: WP_010855700.1 or WP_035805660.1

58. Glucuronate isomerase (D-glucuronate), EC 5.3.1.12
   D-Glucuronate <=> D-Fructuronate  (cytosol)
   Genes: WP_035804093.1

59. Mannonate oxidoreductase, EC 1.1.1.57
   D-Mannonate + NAD+ <=> D-Fructuronate + H+ + NADH  (cytosol)

60. Glucuronate isomerase (D-galacturonate), EC 5.3.1.12
   D-Galacturonate <=> D-Tagaturonate  (cytosol)
   Genes: WP_035804093.1

61. Tagaturonate reductase, EC 1.1.1.58
   D-Altronate + NAD+ <=> H+ + NADH + D-Tagaturonate  (cytosol)
   Genes: WP_010855209.1

62. Hexokinase (D-mannose:ATP), EC 2.7.1.7
   ATP + D-Mannose => ADP + H+ + D-Mannose 6-phosphate  (cytosol)

63. Phosphomannomutase, EC 5.4.2.8
   D-Mannose 1-phosphate <=> D-Mannose 6-phosphate  (cytosol)
   Genes: WP_010852883.1 or WP_035807320.1

64. Hydroxypyruvate reductase (NADH), EC 1.1.1.81
   H+ + Hydroxypyruvate + NADH => (R)-Glycerate + NAD+  (cytosol)
   Genes: WP_010856245.1

65. Hydroxypyruvate reductase (NADPH), EC 1.1.1.81
   H+ + Hydroxypyruvate + NADPH => (R)-Glycerate + NADP+  (cytosol)
   Genes: WP_010856245.1

66. L-idonate 5-dehydrogenase, EC 1.1.1.366
   5-Dehydro-D-gluconate + H+ + NADH <=> L-Idonate + NAD+  (cytosol)

67. Ketoinositol reductase
   Myo-Inositol + NADP+ <=> H+ + NADPH + 2-Inosose  (cytosol)
   Genes: WP_010852978.1 or WP_010854024.1

68. B-galactosidase, EC 3.2.1.23
   H2O + Lactose => D-Galactose + D-Glucose  (cytosol)
   Genes: WP_010853394.1 or WP_010855713.1 or WP_010856381.1

69. B-galactosidase, EC 3.2.1.23
   H2O + Lactose => D-Galactose + D-Glucose  (periplasm)
   Genes: WP_010856381.1

70. 2-methylcitrate dehydratase, EC 4.2.1.79
   2-Methylcitrate => Cis-2-Methylaconitate + H2O  (cytosol)

71. 2-methylisocitrate dehydratase, EC 4.2.1.99
   Cis-2-Methylaconitate + H2O <=> Methylisocitrate  (cytosol)
   Genes: WP_010852981.1

72. Maltodextrin glucosidase (maltoheptaose), EC 3.2.1.20
   H2O + Maltoheptaose => D-Glucose + Maltohexaose  (cytosol)
   Genes: WP_010856253.1 or WP_010856259.1

73. Maltodextrin glucosidase (maltohexaose), EC 3.2.1.20
   H2O + Maltohexaose => D-Glucose + Maltopentaose  (cytosol)
   Genes: WP_010856253.1 or WP_010856259.1

74. Maltodextrin glucosidase (maltopentaose), EC 3.2.1.74
   H2O + Maltopentaose => D-Glucose + Maltotetraose  (cytosol)
   Genes: WP_010856253.1 or WP_010856259.1

75. Maltodextrin glucosidase (maltotetraose)
   H2O + Maltotetraose => D-Glucose + Maltotriose  (cytosol)
   Genes: WP_010856253.1 or WP_010856259.1

76. Maltodextrin glucosidase (maltotriose), EC 3.2.1.20
   H2O + Maltotriose => D-Glucose + Maltose  (cytosol)
   Genes: WP_010856253.1 or WP_010856259.1

77. Maltose trehalose isomerase, EC 5.4.99.16
   Trehalose <=> Maltose  (cytosol)
   Genes: WP_010856253.1

78. Methylmalonyl-CoA mutase
   Succinyl-CoA => (S)-Methylmalonyl-CoA  (cytosol)
   Genes: WP_010855371.1

79. Methylmalonyl-CoA decarboxylase, EC 4.1.1.9
   H+ + (S)-Methylmalonyl-CoA => CO2 + Propanoyl-CoA  (cytosol)

80. Methylmalonyl-CoA epimerase, EC 5.1.99.1
   (R)-Methylmalonyl-CoA <=> (S)-Methylmalonyl-CoA  (cytosol)
   Genes: WP_010854745.1

81. Methylmalonyl-CoA mutase, EC 5.4.99.2
   Succinyl-CoA => (R)-Methylmalonyl-CoA  (cytosol)
   Genes: WP_010855371.1

82. D-mannonate hydrolyase, EC 4.2.1.8
   D-Mannonate => 2-Dehydro-3-deoxy-D-gluconate + H2O  (cytosol)
   Genes: WP_010853534.1 or WP_035805922.1

83. Phosphoglycolate phosphatase, EC 3.1.3.18
   2-Phosphoglycolate + H2O => Glycolate + Phosphate  (cytosol)
   Genes: WP_010856148.1 or WP_035805976.1

84. Glycolate oxidase
   2-Demethylmenaquinone 8 + Glycolate => 2-Demethylmenaquinol 8 + Glyoxylate  (cytosol)

85. Glycine transaminase, EC 2.6.1.44
   L-Glutamate + Glyoxylate => 2-Oxoglutarate + Glycine  (cytosol)
   Genes: WP_010856004.1

86. Taurine dioxygenase, EC 1.14.11.17
   2-Oxoglutarate + O2 + Taurine => Aminoacetaldehyde + CO2 + H+ + Sulfite + Succinate  (cytosol)

87. Phosphoglucomutase, EC 5.4.2.5
   D-Glucose 1-phosphate <=> D-Glucose 6-phosphate  (cytosol)
   Genes: WP_010852366.1 or WP_010856148.1

88. Alpha,alpha-trehalose-phosphate synthase (UDP-forming), EC 2.4.1.15
   D-Glucose 6-phosphate + UDPglucose => H+ + Alpha,alpha'-Trehalose 6-phosphate + UDP  (cytosol)
   Genes: WP_010855802.1

89. Trehalose-6-phosphate hydrolase, EC 3.2.1.93
   H2O + Alpha,alpha'-Trehalose 6-phosphate => D-Glucose 6-phosphate + D-Glucose  (cytosol)
   Genes: WP_010856253.1

90. Trehalose-phosphatase, EC 3.1.3.12
   H2O + Alpha,alpha'-Trehalose 6-phosphate => Phosphate + Trehalose  (cytosol)

91. Phosphopentomutase 2 (deoxyribose), EC 5.4.2.7
   2-Deoxy-D-ribose 1-phosphate <=> 2-Deoxy-D-ribose 5-phosphate  (cytosol)

92. Deoxyribose-phosphate aldolase, EC 4.1.2.4
   2-Deoxy-D-ribose 5-phosphate => Acetaldehyde + Glyceraldehyde 3-phosphate  (cytosol)
   Genes: WP_010856527.1

93. Aldehyde dehydrogenase (acetaldehyde, NAD), EC 1.2.1.5
   Acetaldehyde + H2O + NAD+ => Acetate + 2 H+ + NADH  (cytosol)
   Genes: WP_010852865.1 or WP_010854933.1 or WP_010855249.1 or WP_010856334.1

94. Aldehyde dehydrogenase (acetaldehyde, NADP), EC 1.2.1.5
   Acetaldehyde + H2O + NADP+ => Acetate + 2 H+ + NADPH  (cytosol)
   Genes: WP_010855249.1

95. L-rhamnose isomerase, EC 5.3.1.14
   L-Rhamnose <=> L-Rhamnulose  (cytosol)
   Genes: WP_010856563.1

96. Rhamnulokinase, EC 2.7.1.5
   ATP + L-Rhamnulose => ADP + H+ + L-Rhamnulose 1-phosphate  (cytosol)
   Genes: WP_010856564.1

97. Sucrose hydrolyzing enzyme, EC 3.2.1.48
   H2O + Sucrose => D-Fructose + D-Glucose  (cytosol)
   Genes: WP_010856253.1

98. UDPglucose 4-epimerase, EC 5.1.3.2
   UDPglucose <=> UDPgalactose  (cytosol)
   Genes: WP_010852723.1 or WP_010852747.1 or WP_010856470.1 or WP_035806758.1

99. Uridine hydrolase, EC 3.2.2.3
   H2O + Uridine => D-Ribose + Uracil  (cytosol)
   Genes: WP_010854137.1

100. Xylose isomerase, EC 5.3.1.5
   D-Xylose <=> D-Xylulose  (cytosol)
   Genes: WP_010855130.1

101. Xylulokinase, EC 2.7.1.17
   ATP + D-Xylulose => ADP + H+ + D-Xylulose 5-phosphate  (cytosol)
   Genes: WP_010854994.1 or WP_010855131.1

102. L-xylulokinase, EC 2.7.1.53
   ATP + L-Xylulose => ADP + H+ + L-Xylulose 5-phosphate  (cytosol)
   Genes: WP_010854994.1

103. L-xylulose 5-phosphate 3-epimerase, EC 5.1.3.22
   L-Xylulose 5-phosphate => L-Ribulose 5-phosphate  (cytosol)
   Genes: WP_010852403.1 or WP_010853670.1

Subsystem: Alternate Carbon Metabolism